FAD biosynthesis in Motilibacter rhizosphaerae

Class: Cofactor biosynthesis. Proteins placed by automatic annotation (unreviewed entries).

Sub-pathway: FAD from FMN
Step 1 of 1: FAD synthase (EC 2.7.7.2); riboflavin kinase (EC 2.7.1.26). Genes: EV189_2368 (A0A4Q7NNY0)
  FMN + ATP + H(+) = FAD + diphosphate [RHEA:17237]
  riboflavin + ATP = FMN + ADP + H(+) [RHEA:14357]
